Glycerol degradation via glycerol kinase pathway in Carlito syrichta

Class: Polyol metabolism. Proteins placed by automatic annotation (unreviewed entries).

Sub-pathway: sn-glycerol 3-phosphate from glycerol
Step 1 of 1: glycerol kinase (EC 2.7.1.30). Genes: GK5 (A0A3Q0EFN9)
  glycerol + ATP = sn-glycerol 3-phosphate + ADP + H(+) [RHEA:21644]

Not placed at a step:
Other members. Genes: LOC103249975 (A0A1U7SMJ9), GK (A0A1U7TAT3), LOC103257678 (A0A1U7TKQ4)
